# Ribosome - Schistocerca gregaria (desert locust) (part 5 of 8)
KEGG pathway sgre03010
Organism: Schistocerca gregaria (desert locust) (Eukaryotes > Animals > Insects > other Insecta)
The steps and any description are KEGG's general ones. This genome's genes are matched to them by orthology.

## Genes
- 126305404: large subunit 28S/25S ribosomal RNA [K01982]
- 126305405: large subunit 28S/25S ribosomal RNA [K01982]
- 126305406: large subunit 28S/25S ribosomal RNA [K01982]
- 126305409: large subunit 28S/25S ribosomal RNA [K01982]
- 126305410: large subunit 28S/25S ribosomal RNA [K01982]
- 126305411: large subunit 28S/25S ribosomal RNA [K01982]
- 126305412: large subunit 28S/25S ribosomal RNA [K01982]
- 126305413: large subunit 28S/25S ribosomal RNA [K01982]
- 126305414: large subunit 28S/25S ribosomal RNA [K01982]
- 126305415: large subunit 28S/25S ribosomal RNA [K01982]
- 126305416: large subunit 28S/25S ribosomal RNA [K01982]
- 126305417: large subunit 28S/25S ribosomal RNA [K01982]
- 126305419: large subunit 28S/25S ribosomal RNA [K01982]
- 126305421: large subunit 28S/25S ribosomal RNA [K01982]
- 126305422: large subunit 28S/25S ribosomal RNA [K01982]
- 126305423: large subunit 28S/25S ribosomal RNA [K01982]
- 126305424: large subunit 28S/25S ribosomal RNA [K01982]
- 126305425: large subunit 28S/25S ribosomal RNA [K01982]
- 126305426: large subunit 28S/25S ribosomal RNA [K01982]
- 126305427: large subunit 28S/25S ribosomal RNA [K01982]
- 126305428: large subunit 28S/25S ribosomal RNA [K01982]
- 126305430: large subunit 28S/25S ribosomal RNA [K01982]
- 126307520: large subunit 28S/25S ribosomal RNA [K01982]
- 126307521: large subunit 28S/25S ribosomal RNA [K01982]
- 126307522: large subunit 28S/25S ribosomal RNA [K01982]
- 126307523: large subunit 28S/25S ribosomal RNA [K01982]
- 126307524: large subunit 28S/25S ribosomal RNA [K01982]
- 126307526: large subunit 28S/25S ribosomal RNA [K01982]
- 126307527: large subunit 28S/25S ribosomal RNA [K01982]
- 126307528: large subunit 28S/25S ribosomal RNA [K01982]
- 126307529: large subunit 28S/25S ribosomal RNA [K01982]
- 126307530: large subunit 28S/25S ribosomal RNA [K01982]
- 126307532: large subunit 28S/25S ribosomal RNA [K01982]
- 126307533: large subunit 28S/25S ribosomal RNA [K01982]
- 126307534: large subunit 28S/25S ribosomal RNA [K01982]
- 126307535: large subunit 28S/25S ribosomal RNA [K01982]
- 126307537: large subunit 28S/25S ribosomal RNA [K01982]
- 126307538: large subunit 28S/25S ribosomal RNA [K01982]
- 126307539: large subunit 28S/25S ribosomal RNA [K01982]
- 126307540: large subunit 28S/25S ribosomal RNA [K01982]
- 126307541: large subunit 28S/25S ribosomal RNA [K01982]
- 126307542: large subunit 28S/25S ribosomal RNA [K01982]
- 126307544: large subunit 28S/25S ribosomal RNA [K01982]
- 126307545: large subunit 28S/25S ribosomal RNA [K01982]
- 126307546: large subunit 28S/25S ribosomal RNA [K01982]
- 126307548: large subunit 28S/25S ribosomal RNA [K01982]
- 126311085: large subunit 28S/25S ribosomal RNA [K01982]
- 126311086: large subunit 28S/25S ribosomal RNA [K01982]
- 126311089: large subunit 28S/25S ribosomal RNA [K01982]
- 126311090: large subunit 28S/25S ribosomal RNA [K01982]
- 126311091: large subunit 28S/25S ribosomal RNA [K01982]
- 126311092: large subunit 28S/25S ribosomal RNA [K01982]
- 126311093: large subunit 28S/25S ribosomal RNA [K01982]
- 126311094: large subunit 28S/25S ribosomal RNA [K01982]
- 126311095: large subunit 28S/25S ribosomal RNA [K01982]
- 126311096: large subunit 28S/25S ribosomal RNA [K01982]
- 126311097: large subunit 28S/25S ribosomal RNA [K01982]
- 126311098: large subunit 28S/25S ribosomal RNA [K01982]
- 126311102: large subunit 28S/25S ribosomal RNA [K01982]
- 126311103: large subunit 28S/25S ribosomal RNA [K01982]
- 126311104: large subunit 28S/25S ribosomal RNA [K01982]
- 126311105: large subunit 28S/25S ribosomal RNA [K01982]
- 126311106: large subunit 28S/25S ribosomal RNA [K01982]
- 126311107: large subunit 28S/25S ribosomal RNA [K01982]
- 126311108: large subunit 28S/25S ribosomal RNA [K01982]
- 126311109: large subunit 28S/25S ribosomal RNA [K01982]
- 126311110: large subunit 28S/25S ribosomal RNA [K01982]
- 126311112: large subunit 28S/25S ribosomal RNA [K01982]
- 126311114: large subunit 28S/25S ribosomal RNA [K01982]
- 126311115: large subunit 28S/25S ribosomal RNA [K01982]
- 126311116: large subunit 28S/25S ribosomal RNA [K01982]
- 126311117: large subunit 28S/25S ribosomal RNA [K01982]
- 126311118: large subunit 28S/25S ribosomal RNA [K01982]
- 126311119: large subunit 28S/25S ribosomal RNA [K01982]
- 126311270: large subunit 28S/25S ribosomal RNA [K01982]
- 126311271: large subunit 28S/25S ribosomal RNA [K01982]
- 126311272: large subunit 28S/25S ribosomal RNA [K01982]
- 126311274: large subunit 28S/25S ribosomal RNA [K01982]
- 126311275: large subunit 28S/25S ribosomal RNA [K01982]
- 126311276: large subunit 28S/25S ribosomal RNA [K01982]
- 126311277: large subunit 28S/25S ribosomal RNA [K01982]
- 126311278: large subunit 28S/25S ribosomal RNA [K01982]
- 126311280: large subunit 28S/25S ribosomal RNA [K01982]
- 126311281: large subunit 28S/25S ribosomal RNA [K01982]
- 126311282: large subunit 28S/25S ribosomal RNA [K01982]
- 126311283: large subunit 28S/25S ribosomal RNA [K01982]
- 126311284: large subunit 28S/25S ribosomal RNA [K01982]
- 126311286: large subunit 28S/25S ribosomal RNA [K01982]
- 126311287: large subunit 28S/25S ribosomal RNA [K01982]
- 126311288: large subunit 28S/25S ribosomal RNA [K01982]
- 126311289: large subunit 28S/25S ribosomal RNA [K01982]
- 126311291: large subunit 28S/25S ribosomal RNA [K01982]
- 126311292: large subunit 28S/25S ribosomal RNA [K01982]
- 126311293: large subunit 28S/25S ribosomal RNA [K01982]
- 126311294: large subunit 28S/25S ribosomal RNA [K01982]
- 126311295: large subunit 28S/25S ribosomal RNA [K01982]
- 126311296: large subunit 28S/25S ribosomal RNA [K01982]
- 126311397: large subunit 28S/25S ribosomal RNA [K01982]
- 126311402: large subunit 28S/25S ribosomal RNA [K01982]
- 126311678: large subunit 28S/25S ribosomal RNA [K01982]
- 126311679: large subunit 28S/25S ribosomal RNA [K01982]
- 126311680: large subunit 28S/25S ribosomal RNA [K01982]
- 126311681: large subunit 28S/25S ribosomal RNA [K01982]
- 126311682: large subunit 28S/25S ribosomal RNA [K01982]
- 126311683: large subunit 28S/25S ribosomal RNA [K01982]
- 126311684: large subunit 28S/25S ribosomal RNA [K01982]
- 126311706: large subunit 28S/25S ribosomal RNA [K01982]
- 126311707: large subunit 28S/25S ribosomal RNA [K01982]
- 126311708: large subunit 28S/25S ribosomal RNA [K01982]
- 126312933: large subunit 28S/25S ribosomal RNA [K01982]
- 126312935: large subunit 28S/25S ribosomal RNA [K01982]
- 126312936: large subunit 28S/25S ribosomal RNA [K01982]
- 126312937: large subunit 28S/25S ribosomal RNA [K01982]
- 126312938: large subunit 28S/25S ribosomal RNA [K01982]
- 126312939: large subunit 28S/25S ribosomal RNA [K01982]
- 126312940: large subunit 28S/25S ribosomal RNA [K01982]
- 126312941: large subunit 28S/25S ribosomal RNA [K01982]
- 126312943: large subunit 28S/25S ribosomal RNA [K01982]
- 126312944: large subunit 28S/25S ribosomal RNA [K01982]
- 126312945: large subunit 28S/25S ribosomal RNA [K01982]
- 126312947: large subunit 28S/25S ribosomal RNA [K01982]
- 126312948: large subunit 28S/25S ribosomal RNA [K01982]
- 126312949: large subunit 28S/25S ribosomal RNA [K01982]
- 126312950: large subunit 28S/25S ribosomal RNA [K01982]
- 126312951: large subunit 28S/25S ribosomal RNA [K01982]
- 126312952: large subunit 28S/25S ribosomal RNA [K01982]
- 126312954: large subunit 28S/25S ribosomal RNA [K01982]
- 126312955: large subunit 28S/25S ribosomal RNA [K01982]
- 126312956: large subunit 28S/25S ribosomal RNA [K01982]
- 126312959: large subunit 28S/25S ribosomal RNA [K01982]
- 126312960: large subunit 28S/25S ribosomal RNA [K01982]
- 126312961: large subunit 28S/25S ribosomal RNA [K01982]
- 126312962: large subunit 28S/25S ribosomal RNA [K01982]
- 126313288: large subunit 28S/25S ribosomal RNA [K01982]
- 126313290: large subunit 28S/25S ribosomal RNA [K01982]
- 126313291: large subunit 28S/25S ribosomal RNA [K01982]
- 126313292: large subunit 28S/25S ribosomal RNA [K01982]
- 126313293: large subunit 28S/25S ribosomal RNA [K01982]
- 126313295: large subunit 28S/25S ribosomal RNA [K01982]
- 126313540: large subunit 28S/25S ribosomal RNA [K01982]
- 126313541: large subunit 28S/25S ribosomal RNA [K01982]
- 126313542: large subunit 28S/25S ribosomal RNA [K01982]
- 126313544: large subunit 28S/25S ribosomal RNA [K01982]
- 126313546: large subunit 28S/25S ribosomal RNA [K01982]
- 126313547: large subunit 28S/25S ribosomal RNA [K01982]
- 126313548: large subunit 28S/25S ribosomal RNA [K01982]
- 126313549: large subunit 28S/25S ribosomal RNA [K01982]
- 126313550: large subunit 28S/25S ribosomal RNA [K01982]
- 126313551: large subunit 28S/25S ribosomal RNA [K01982]
- 126313552: large subunit 28S/25S ribosomal RNA [K01982]
- 126313553: large subunit 28S/25S ribosomal RNA [K01982]
- 126313554: large subunit 28S/25S ribosomal RNA [K01982]
- 126313557: large subunit 28S/25S ribosomal RNA [K01982]
- 126313558: large subunit 28S/25S ribosomal RNA [K01982]
- 126313559: large subunit 28S/25S ribosomal RNA [K01982]
- 126313560: large subunit 28S/25S ribosomal RNA [K01982]
- 126313561: large subunit 28S/25S ribosomal RNA [K01982]
- 126313562: large subunit 28S/25S ribosomal RNA [K01982]
- 126313563: large subunit 28S/25S ribosomal RNA [K01982]
- 126313564: large subunit 28S/25S ribosomal RNA [K01982]
- 126313565: large subunit 28S/25S ribosomal RNA [K01982]
- 126313566: large subunit 28S/25S ribosomal RNA [K01982]
- 126313569: large subunit 28S/25S ribosomal RNA [K01982]
- 126313570: large subunit 28S/25S ribosomal RNA [K01982]
- 126313571: large subunit 28S/25S ribosomal RNA [K01982]
- 126313572: large subunit 28S/25S ribosomal RNA [K01982]
- 126313573: large subunit 28S/25S ribosomal RNA [K01982]
- 126313574: large subunit 28S/25S ribosomal RNA [K01982]
- 126313575: large subunit 28S/25S ribosomal RNA [K01982]
- 126313576: large subunit 28S/25S ribosomal RNA [K01982]
- 126313577: large subunit 28S/25S ribosomal RNA [K01982]
- 126313580: large subunit 28S/25S ribosomal RNA [K01982]
- 126313582: large subunit 28S/25S ribosomal RNA [K01982]
- 126313583: large subunit 28S/25S ribosomal RNA [K01982]
- 126313584: large subunit 28S/25S ribosomal RNA [K01982]
- 126313585: large subunit 28S/25S ribosomal RNA [K01982]
- 126313586: large subunit 28S/25S ribosomal RNA [K01982]
- 126313587: large subunit 28S/25S ribosomal RNA [K01982]
- 126313588: large subunit 28S/25S ribosomal RNA [K01982]
- 126313589: large subunit 28S/25S ribosomal RNA [K01982]
- 126313591: large subunit 28S/25S ribosomal RNA [K01982]
- 126313592: large subunit 28S/25S ribosomal RNA [K01982]
- 126313674: large subunit 28S/25S ribosomal RNA [K01982]
- 126313675: large subunit 28S/25S ribosomal RNA [K01982]
- 126313676: large subunit 28S/25S ribosomal RNA [K01982]
- 126313677: large subunit 28S/25S ribosomal RNA [K01982]
- 126313701: large subunit 28S/25S ribosomal RNA [K01982]
- 126313703: large subunit 28S/25S ribosomal RNA [K01982]
- 126313704: large subunit 28S/25S ribosomal RNA [K01982]
- 126313705: large subunit 28S/25S ribosomal RNA [K01982]
- 126313706: large subunit 28S/25S ribosomal RNA [K01982]
- 126313707: large subunit 28S/25S ribosomal RNA [K01982]
- 126313713: large subunit 28S/25S ribosomal RNA [K01982]
- 126313714: large subunit 28S/25S ribosomal RNA [K01982]
- 126313715: large subunit 28S/25S ribosomal RNA [K01982]
- 126313716: large subunit 28S/25S ribosomal RNA [K01982]
- 126313717: large subunit 28S/25S ribosomal RNA [K01982]
- 126313719: large subunit 28S/25S ribosomal RNA [K01982]
- 126313721: large subunit 28S/25S ribosomal RNA [K01982]
- 126313722: large subunit 28S/25S ribosomal RNA [K01982]
- 126313723: large subunit 28S/25S ribosomal RNA [K01982]
- 126313724: large subunit 28S/25S ribosomal RNA [K01982]
- 126313725: large subunit 28S/25S ribosomal RNA [K01982]
- 126313726: large subunit 28S/25S ribosomal RNA [K01982]
- 126313727: large subunit 28S/25S ribosomal RNA [K01982]
- 126313728: large subunit 28S/25S ribosomal RNA [K01982]
- 126313729: large subunit 28S/25S ribosomal RNA [K01982]
- 126313776: large subunit 28S/25S ribosomal RNA [K01982]
- 126313778: large subunit 28S/25S ribosomal RNA [K01982]
- 126313779: large subunit 28S/25S ribosomal RNA [K01982]
- 126313780: large subunit 28S/25S ribosomal RNA [K01982]
- 126313781: large subunit 28S/25S ribosomal RNA [K01982]
- 126313782: large subunit 28S/25S ribosomal RNA [K01982]
- 126313785: large subunit 28S/25S ribosomal RNA [K01982]
- 126313787: large subunit 28S/25S ribosomal RNA [K01982]
- 126313788: large subunit 28S/25S ribosomal RNA [K01982]
- 126313794: large subunit 28S/25S ribosomal RNA [K01982]
- 126313798: large subunit 28S/25S ribosomal RNA [K01982]
- 126314047: large subunit 28S/25S ribosomal RNA [K01982]
- 126314048: large subunit 28S/25S ribosomal RNA [K01982]
- 126314075: large subunit 28S/25S ribosomal RNA [K01982]
- 126314076: large subunit 28S/25S ribosomal RNA [K01982]
- 126314085: large subunit 28S/25S ribosomal RNA [K01982]
- 126314086: large subunit 28S/25S ribosomal RNA [K01982]
- 126314087: large subunit 28S/25S ribosomal RNA [K01982]
- 126314088: large subunit 28S/25S ribosomal RNA [K01982]
- 126314089: large subunit 28S/25S ribosomal RNA [K01982]
- 126314091: large subunit 28S/25S ribosomal RNA [K01982]
- 126314092: large subunit 28S/25S ribosomal RNA [K01982]
- 126314136: large subunit 28S/25S ribosomal RNA [K01982]
- 126314137: large subunit 28S/25S ribosomal RNA [K01982]
- 126314139: large subunit 28S/25S ribosomal RNA [K01982]
- 126314140: large subunit 28S/25S ribosomal RNA [K01982]
- 126314141: large subunit 28S/25S ribosomal RNA [K01982]
- 126314143: large subunit 28S/25S ribosomal RNA [K01982]
- 126314144: large subunit 28S/25S ribosomal RNA [K01982]
- 126314145: large subunit 28S/25S ribosomal RNA [K01982]
- 126314146: large subunit 28S/25S ribosomal RNA [K01982]
- 126314147: large subunit 28S/25S ribosomal RNA [K01982]
- 126314157: large subunit 28S/25S ribosomal RNA [K01982]
- 126314158: large subunit 28S/25S ribosomal RNA [K01982]
- 126314160: large subunit 28S/25S ribosomal RNA [K01982]
- 126314161: large subunit 28S/25S ribosomal RNA [K01982]
- 126314168: large subunit 28S/25S ribosomal RNA [K01982]
- 126314169: large subunit 28S/25S ribosomal RNA [K01982]
- 126314304: large subunit 28S/25S ribosomal RNA [K01982]
- 126314305: large subunit 28S/25S ribosomal RNA [K01982]
- 126314306: large subunit 28S/25S ribosomal RNA [K01982]
- 126314307: large subunit 28S/25S ribosomal RNA [K01982]
- 126314308: large subunit 28S/25S ribosomal RNA [K01982]
- 126314309: large subunit 28S/25S ribosomal RNA [K01982]
- 126314310: large subunit 28S/25S ribosomal RNA [K01982]
- 126314313: large subunit 28S/25S ribosomal RNA [K01982]
- 126314326: large subunit 28S/25S ribosomal RNA [K01982]
- 126314328: large subunit 28S/25S ribosomal RNA [K01982]
- 126314329: large subunit 28S/25S ribosomal RNA [K01982]
- 126314330: large subunit 28S/25S ribosomal RNA [K01982]
- 126314331: large subunit 28S/25S ribosomal RNA [K01982]
- 126314332: large subunit 28S/25S ribosomal RNA [K01982]
- 126314333: large subunit 28S/25S ribosomal RNA [K01982]
- 126314385: large subunit 28S/25S ribosomal RNA [K01982]
- 126314386: large subunit 28S/25S ribosomal RNA [K01982]
- 126314387: large subunit 28S/25S ribosomal RNA [K01982]
- 126314389: large subunit 28S/25S ribosomal RNA [K01982]
- 126314391: large subunit 28S/25S ribosomal RNA [K01982]
- 126314392: large subunit 28S/25S ribosomal RNA [K01982]
- 126314393: large subunit 28S/25S ribosomal RNA [K01982]
- 126314394: large subunit 28S/25S ribosomal RNA [K01982]
- 126314395: large subunit 28S/25S ribosomal RNA [K01982]
- 126314396: large subunit 28S/25S ribosomal RNA [K01982]
- 126314397: large subunit 28S/25S ribosomal RNA [K01982]
- 126314398: large subunit 28S/25S ribosomal RNA [K01982]
- 126314399: large subunit 28S/25S ribosomal RNA [K01982]
- 126314402: large subunit 28S/25S ribosomal RNA [K01982]
- 126314403: large subunit 28S/25S ribosomal RNA [K01982]
- 126314404: large subunit 28S/25S ribosomal RNA [K01982]
- 126315134: large subunit 28S/25S ribosomal RNA [K01982]
- 126315135: large subunit 28S/25S ribosomal RNA [K01982]
- 126315137: large subunit 28S/25S ribosomal RNA [K01982]
- 126315138: large subunit 28S/25S ribosomal RNA [K01982]
- 126315139: large subunit 28S/25S ribosomal RNA [K01982]
- 126315141: large subunit 28S/25S ribosomal RNA [K01982]
- 126315142: large subunit 28S/25S ribosomal RNA [K01982]
- 126315143: large subunit 28S/25S ribosomal RNA [K01982]
- 126315144: large subunit 28S/25S ribosomal RNA [K01982]
- 126315145: large subunit 28S/25S ribosomal RNA [K01982]
- 126315146: large subunit 28S/25S ribosomal RNA [K01982]
- 126315148: large subunit 28S/25S ribosomal RNA [K01982]
- 126315149: large subunit 28S/25S ribosomal RNA [K01982]
- 126315150: large subunit 28S/25S ribosomal RNA [K01982]
- 126315201: large subunit 28S/25S ribosomal RNA [K01982]
- 126315203: large subunit 28S/25S ribosomal RNA [K01982]
- 126315204: large subunit 28S/25S ribosomal RNA [K01982]
- 126315205: large subunit 28S/25S ribosomal RNA [K01982]
- 126315206: large subunit 28S/25S ribosomal RNA [K01982]
- 126315842: large subunit 28S/25S ribosomal RNA [K01982]
- 126315843: large subunit 28S/25S ribosomal RNA [K01982]
- 126315845: large subunit 28S/25S ribosomal RNA [K01982]
- 126315853: large subunit 28S/25S ribosomal RNA [K01982]
- 126315854: large subunit 28S/25S ribosomal RNA [K01982]
- 126315856: large subunit 28S/25S ribosomal RNA [K01982]
- 126315857: large subunit 28S/25S ribosomal RNA [K01982]
- 126315858: large subunit 28S/25S ribosomal RNA [K01982]
- 126315860: large subunit 28S/25S ribosomal RNA [K01982]
- 126315908: large subunit 28S/25S ribosomal RNA [K01982]
- 126315909: large subunit 28S/25S ribosomal RNA [K01982]
- 126315910: large subunit 28S/25S ribosomal RNA [K01982]
- 126315912: large subunit 28S/25S ribosomal RNA [K01982]
- 126315913: large subunit 28S/25S ribosomal RNA [K01982]
- 126315915: large subunit 28S/25S ribosomal RNA [K01982]
- 126315916: large subunit 28S/25S ribosomal RNA [K01982]
- 126315917: large subunit 28S/25S ribosomal RNA [K01982]
- 126315918: large subunit 28S/25S ribosomal RNA [K01982]
- 126315919: large subunit 28S/25S ribosomal RNA [K01982]
- 126315925: large subunit 28S/25S ribosomal RNA [K01982]
- 126315927: large subunit 28S/25S ribosomal RNA [K01982]
- 126315928: large subunit 28S/25S ribosomal RNA [K01982]
- 126315930: large subunit 28S/25S ribosomal RNA [K01982]
- 126315931: large subunit 28S/25S ribosomal RNA [K01982]
- 126315932: large subunit 28S/25S ribosomal RNA [K01982]
- 126315934: large subunit 28S/25S ribosomal RNA [K01982]
- 126315935: large subunit 28S/25S ribosomal RNA [K01982]
- 126315936: large subunit 28S/25S ribosomal RNA [K01982]
- 126315937: large subunit 28S/25S ribosomal RNA [K01982]
- 126315938: large subunit 28S/25S ribosomal RNA [K01982]
- 126315981: large subunit 28S/25S ribosomal RNA [K01982]
- 126315982: large subunit 28S/25S ribosomal RNA [K01982]
- 126315983: large subunit 28S/25S ribosomal RNA [K01982]
- 126315985: large subunit 28S/25S ribosomal RNA [K01982]
- 126315987: large subunit 28S/25S ribosomal RNA [K01982]
- 126315988: large subunit 28S/25S ribosomal RNA [K01982]
- 126315989: large subunit 28S/25S ribosomal RNA [K01982]
- 126315990: large subunit 28S/25S ribosomal RNA [K01982]
- 126315991: large subunit 28S/25S ribosomal RNA [K01982]
- 126316477: large subunit 28S/25S ribosomal RNA [K01982]
- 126316478: large subunit 28S/25S ribosomal RNA [K01982]
- 126316479: large subunit 28S/25S ribosomal RNA [K01982]
- 126316480: large subunit 28S/25S ribosomal RNA [K01982]
- 126316481: large subunit 28S/25S ribosomal RNA [K01982]
- 126316482: large subunit 28S/25S ribosomal RNA [K01982]
- 126316483: large subunit 28S/25S ribosomal RNA [K01982]
- 126316484: large subunit 28S/25S ribosomal RNA [K01982]
- 126316486: large subunit 28S/25S ribosomal RNA [K01982]
- 126316488: large subunit 28S/25S ribosomal RNA [K01982]
- 126316489: large subunit 28S/25S ribosomal RNA [K01982]
- 126316490: large subunit 28S/25S ribosomal RNA [K01982]
- 126316491: large subunit 28S/25S ribosomal RNA [K01982]
- 126316492: large subunit 28S/25S ribosomal RNA [K01982]
- 126316493: large subunit 28S/25S ribosomal RNA [K01982]
- 126316494: large subunit 28S/25S ribosomal RNA [K01982]
- 126316495: large subunit 28S/25S ribosomal RNA [K01982]
- 126316496: large subunit 28S/25S ribosomal RNA [K01982]
- 126316499: large subunit 28S/25S ribosomal RNA [K01982]
- 126316500: large subunit 28S/25S ribosomal RNA [K01982]
- 126316501: large subunit 28S/25S ribosomal RNA [K01982]
- 126316502: large subunit 28S/25S ribosomal RNA [K01982]
- 126316503: large subunit 28S/25S ribosomal RNA [K01982]
- 126316504: large subunit 28S/25S ribosomal RNA [K01982]
- 126316505: large subunit 28S/25S ribosomal RNA [K01982]
- 126316569: large subunit 28S/25S ribosomal RNA [K01982]
- 126316570: large subunit 28S/25S ribosomal RNA [K01982]
- 126316571: large subunit 28S/25S ribosomal RNA [K01982]
- 126316573: large subunit 28S/25S ribosomal RNA [K01982]
- 126316574: large subunit 28S/25S ribosomal RNA [K01982]
- 126316584: large subunit 28S/25S ribosomal RNA [K01982]
- 126316585: large subunit 28S/25S ribosomal RNA [K01982]
- 126316587: large subunit 28S/25S ribosomal RNA [K01982]
- 126316588: large subunit 28S/25S ribosomal RNA [K01982]
- 126316589: large subunit 28S/25S ribosomal RNA [K01982]
- 126316591: large subunit 28S/25S ribosomal RNA [K01982]
- 126316592: large subunit 28S/25S ribosomal RNA [K01982]
- 126316593: large subunit 28S/25S ribosomal RNA [K01982]
- 126316594: large subunit 28S/25S ribosomal RNA [K01982]
- 126316595: large subunit 28S/25S ribosomal RNA [K01982]
- 126316596: large subunit 28S/25S ribosomal RNA [K01982]
- 126316598: large subunit 28S/25S ribosomal RNA [K01982]
- 126316599: large subunit 28S/25S ribosomal RNA [K01982]
- 126316600: large subunit 28S/25S ribosomal RNA [K01982]
- 126316601: large subunit 28S/25S ribosomal RNA [K01982]
- 126316603: large subunit 28S/25S ribosomal RNA [K01982]
- 126316604: large subunit 28S/25S ribosomal RNA [K01982]
- 126316605: large subunit 28S/25S ribosomal RNA [K01982]
- 126316606: large subunit 28S/25S ribosomal RNA [K01982]
- 126316610: large subunit 28S/25S ribosomal RNA [K01982]
- 126316843: large subunit 28S/25S ribosomal RNA [K01982]
- 126316873: large subunit 28S/25S ribosomal RNA [K01982]
- 126316875: large subunit 28S/25S ribosomal RNA [K01982]
- 126316876: large subunit 28S/25S ribosomal RNA [K01982]
- 126316877: large subunit 28S/25S ribosomal RNA [K01982]
- 126316878: large subunit 28S/25S ribosomal RNA [K01982]
- 126316879: large subunit 28S/25S ribosomal RNA [K01982]
- 126316880: large subunit 28S/25S ribosomal RNA [K01982]
- 126316881: large subunit 28S/25S ribosomal RNA [K01982]
- 126316892: large subunit 28S/25S ribosomal RNA [K01982]
- 126316894: large subunit 28S/25S ribosomal RNA [K01982]
- 126316895: large subunit 28S/25S ribosomal RNA [K01982]
- 126316896: large subunit 28S/25S ribosomal RNA [K01982]
- 126317046: large subunit 28S/25S ribosomal RNA [K01982]
- 126317047: large subunit 28S/25S ribosomal RNA [K01982]
- 126317048: large subunit 28S/25S ribosomal RNA [K01982]
- 126317049: large subunit 28S/25S ribosomal RNA [K01982]
- 126317050: large subunit 28S/25S ribosomal RNA [K01982]
- 126317051: large subunit 28S/25S ribosomal RNA [K01982]
- 126317052: large subunit 28S/25S ribosomal RNA [K01982]
- 126317055: large subunit 28S/25S ribosomal RNA [K01982]
- 126317056: large subunit 28S/25S ribosomal RNA [K01982]
- 126317058: large subunit 28S/25S ribosomal RNA [K01982]
- 126317064: large subunit 28S/25S ribosomal RNA [K01982]
- 126317069: large subunit 28S/25S ribosomal RNA [K01982]
- 126317130: large subunit 28S/25S ribosomal RNA [K01982]
- 126317131: large subunit 28S/25S ribosomal RNA [K01982]
- 126317256: large subunit 28S/25S ribosomal RNA [K01982]
- 126317258: large subunit 28S/25S ribosomal RNA [K01982]
- 126317259: large subunit 28S/25S ribosomal RNA [K01982]
- 126317261: large subunit 28S/25S ribosomal RNA [K01982]
- 126317262: large subunit 28S/25S ribosomal RNA [K01982]
- 126317263: large subunit 28S/25S ribosomal RNA [K01982]
- 126317265: large subunit 28S/25S ribosomal RNA [K01982]
- 126317266: large subunit 28S/25S ribosomal RNA [K01982]
- 126317267: large subunit 28S/25S ribosomal RNA [K01982]
- 126317268: large subunit 28S/25S ribosomal RNA [K01982]
- 126317269: large subunit 28S/25S ribosomal RNA [K01982]
- 126317270: large subunit 28S/25S ribosomal RNA [K01982]
- 126317272: large subunit 28S/25S ribosomal RNA [K01982]
- 126317273: large subunit 28S/25S ribosomal RNA [K01982]
- 126317274: large subunit 28S/25S ribosomal RNA [K01982]
- 126317275: large subunit 28S/25S ribosomal RNA [K01982]
- 126317277: large subunit 28S/25S ribosomal RNA [K01982]
- 126317278: large subunit 28S/25S ribosomal RNA [K01982]
- 126317279: large subunit 28S/25S ribosomal RNA [K01982]
- 126317280: large subunit 28S/25S ribosomal RNA [K01982]
- 126317281: large subunit 28S/25S ribosomal RNA [K01982]
- 126317283: large subunit 28S/25S ribosomal RNA [K01982]
- 126317284: large subunit 28S/25S ribosomal RNA [K01982]
- 126317285: large subunit 28S/25S ribosomal RNA [K01982]
- 126317286: large subunit 28S/25S ribosomal RNA [K01982]
- 126317287: large subunit 28S/25S ribosomal RNA [K01982]
- 126317289: large subunit 28S/25S ribosomal RNA [K01982]
- 126317290: large subunit 28S/25S ribosomal RNA [K01982]
- 126317291: large subunit 28S/25S ribosomal RNA [K01982]
- 126317292: large subunit 28S/25S ribosomal RNA [K01982]
- 126317294: large subunit 28S/25S ribosomal RNA [K01982]
- 126317295: large subunit 28S/25S ribosomal RNA [K01982]
- 126317296: large subunit 28S/25S ribosomal RNA [K01982]
- 126317297: large subunit 28S/25S ribosomal RNA [K01982]
- 126317298: large subunit 28S/25S ribosomal RNA [K01982]
- 126317299: large subunit 28S/25S ribosomal RNA [K01982]
- 126317301: large subunit 28S/25S ribosomal RNA [K01982]
- 126317302: large subunit 28S/25S ribosomal RNA [K01982]
- 126317303: large subunit 28S/25S ribosomal RNA [K01982]
- 126317305: large subunit 28S/25S ribosomal RNA [K01982]
- 126317306: large subunit 28S/25S ribosomal RNA [K01982]
- 126317307: large subunit 28S/25S ribosomal RNA [K01982]
- 126317308: large subunit 28S/25S ribosomal RNA [K01982]
- 126317309: large subunit 28S/25S ribosomal RNA [K01982]
- 126317310: large subunit 28S/25S ribosomal RNA [K01982]
- 126317311: large subunit 28S/25S ribosomal RNA [K01982]
- 126317313: large subunit 28S/25S ribosomal RNA [K01982]
- 126317314: large subunit 28S/25S ribosomal RNA [K01982]
- 126317316: large subunit 28S/25S ribosomal RNA [K01982]
- 126317317: large subunit 28S/25S ribosomal RNA [K01982]
- 126317318: large subunit 28S/25S ribosomal RNA [K01982]
- 126317319: large subunit 28S/25S ribosomal RNA [K01982]
- 126317320: large subunit 28S/25S ribosomal RNA [K01982]
- 126317321: large subunit 28S/25S ribosomal RNA [K01982]
- 126317322: large subunit 28S/25S ribosomal RNA [K01982]
- 126317323: large subunit 28S/25S ribosomal RNA [K01982]
- 126317325: large subunit 28S/25S ribosomal RNA [K01982]
- 126317327: large subunit 28S/25S ribosomal RNA [K01982]
- 126317328: large subunit 28S/25S ribosomal RNA [K01982]
- 126317329: large subunit 28S/25S ribosomal RNA [K01982]
- 126317330: large subunit 28S/25S ribosomal RNA [K01982]
- 126317331: large subunit 28S/25S ribosomal RNA [K01982]
- 126317332: large subunit 28S/25S ribosomal RNA [K01982]
- 126317333: large subunit 28S/25S ribosomal RNA [K01982]
- 126317334: large subunit 28S/25S ribosomal RNA [K01982]
- 126317335: large subunit 28S/25S ribosomal RNA [K01982]
- 126317381: large subunit 28S/25S ribosomal RNA [K01982]
- 126317424: large subunit 28S/25S ribosomal RNA [K01982]
- 126317425: large subunit 28S/25S ribosomal RNA [K01982]
- 126317426: large subunit 28S/25S ribosomal RNA [K01982]
- 126317427: large subunit 28S/25S ribosomal RNA [K01982]
- 126317428: large subunit 28S/25S ribosomal RNA [K01982]
- 126317429: large subunit 28S/25S ribosomal RNA [K01982]
- 126317430: large subunit 28S/25S ribosomal RNA [K01982]
- 126317431: large subunit 28S/25S ribosomal RNA [K01982]
- 126317432: large subunit 28S/25S ribosomal RNA [K01982]
- 126317435: large subunit 28S/25S ribosomal RNA [K01982]
- 126317436: large subunit 28S/25S ribosomal RNA [K01982]
- 126317437: large subunit 28S/25S ribosomal RNA [K01982]
- 126317438: large subunit 28S/25S ribosomal RNA [K01982]
- 126317439: large subunit 28S/25S ribosomal RNA [K01982]
- 126317534: large subunit 28S/25S ribosomal RNA [K01982]
- 126317535: large subunit 28S/25S ribosomal RNA [K01982]
- 126317537: large subunit 28S/25S ribosomal RNA [K01982]
- 126317538: large subunit 28S/25S ribosomal RNA [K01982]
- 126317539: large subunit 28S/25S ribosomal RNA [K01982]
- 126317541: large subunit 28S/25S ribosomal RNA [K01982]
- 126317579: large subunit 28S/25S ribosomal RNA [K01982]
- 126317581: large subunit 28S/25S ribosomal RNA [K01982]
- 126317582: large subunit 28S/25S ribosomal RNA [K01982]
- 126317583: large subunit 28S/25S ribosomal RNA [K01982]
- 126317584: large subunit 28S/25S ribosomal RNA [K01982]
- 126317585: large subunit 28S/25S ribosomal RNA [K01982]
- 126317586: large subunit 28S/25S ribosomal RNA [K01982]
- 126317588: large subunit 28S/25S ribosomal RNA [K01982]
- 126317589: large subunit 28S/25S ribosomal RNA [K01982]
- 126317590: large subunit 28S/25S ribosomal RNA [K01982]
- 126317592: large subunit 28S/25S ribosomal RNA [K01982]
- 126317593: large subunit 28S/25S ribosomal RNA [K01982]
- 126317612: large subunit 28S/25S ribosomal RNA [K01982]
- 126317615: large subunit 28S/25S ribosomal RNA [K01982]
- 126317616: large subunit 28S/25S ribosomal RNA [K01982]
- 126317617: large subunit 28S/25S ribosomal RNA [K01982]
- 126317618: large subunit 28S/25S ribosomal RNA [K01982]
- 126317620: large subunit 28S/25S ribosomal RNA [K01982]
- 126317621: large subunit 28S/25S ribosomal RNA [K01982]
- 126317631: large subunit 28S/25S ribosomal RNA [K01982]
- 126317632: large subunit 28S/25S ribosomal RNA [K01982]
- 126317633: large subunit 28S/25S ribosomal RNA [K01982]
- 126317634: large subunit 28S/25S ribosomal RNA [K01982]
- 126317666: large subunit 28S/25S ribosomal RNA [K01982]
- 126317667: large subunit 28S/25S ribosomal RNA [K01982]
- 126317668: large subunit 28S/25S ribosomal RNA [K01982]
- 126317671: large subunit 28S/25S ribosomal RNA [K01982]
- 126317672: large subunit 28S/25S ribosomal RNA [K01982]
- 126317673: large subunit 28S/25S ribosomal RNA [K01982]
- 126317674: large subunit 28S/25S ribosomal RNA [K01982]
- 126317675: large subunit 28S/25S ribosomal RNA [K01982]
- 126317676: large subunit 28S/25S ribosomal RNA [K01982]
- 126317677: large subunit 28S/25S ribosomal RNA [K01982]
- 126317678: large subunit 28S/25S ribosomal RNA [K01982]
- 126317679: large subunit 28S/25S ribosomal RNA [K01982]
- 126317681: large subunit 28S/25S ribosomal RNA [K01982]
- 126317683: large subunit 28S/25S ribosomal RNA [K01982]
- 126317684: large subunit 28S/25S ribosomal RNA [K01982]
- 126317685: large subunit 28S/25S ribosomal RNA [K01982]
- 126317686: large subunit 28S/25S ribosomal RNA [K01982]
- 126317687: large subunit 28S/25S ribosomal RNA [K01982]
- 126317688: large subunit 28S/25S ribosomal RNA [K01982]
- 126317689: large subunit 28S/25S ribosomal RNA [K01982]
- 126317690: large subunit 28S/25S ribosomal RNA [K01982]
- 126317692: large subunit 28S/25S ribosomal RNA [K01982]
- 126317693: large subunit 28S/25S ribosomal RNA [K01982]
- 126317695: large subunit 28S/25S ribosomal RNA [K01982]
- 126317696: large subunit 28S/25S ribosomal RNA [K01982]
- 126317697: large subunit 28S/25S ribosomal RNA [K01982]
- 126317698: large subunit 28S/25S ribosomal RNA [K01982]
- 126317699: large subunit 28S/25S ribosomal RNA [K01982]
- 126317700: large subunit 28S/25S ribosomal RNA [K01982]
- 126317776: large subunit 28S/25S ribosomal RNA [K01982]
- 126317777: large subunit 28S/25S ribosomal RNA [K01982]
- 126317778: large subunit 28S/25S ribosomal RNA [K01982]
- 126317781: large subunit 28S/25S ribosomal RNA [K01982]
- 126317782: large subunit 28S/25S ribosomal RNA [K01982]
- 126317784: large subunit 28S/25S ribosomal RNA [K01982]
- 126317785: large subunit 28S/25S ribosomal RNA [K01982]
- 126317786: large subunit 28S/25S ribosomal RNA [K01982]
- 126317787: large subunit 28S/25S ribosomal RNA [K01982]
- 126317799: large subunit 28S/25S ribosomal RNA [K01982]
- 126317800: large subunit 28S/25S ribosomal RNA [K01982]
- 126317801: large subunit 28S/25S ribosomal RNA [K01982]
- 126317803: large subunit 28S/25S ribosomal RNA [K01982]
- 126317811: large subunit 28S/25S ribosomal RNA [K01982]
- 126317812: large subunit 28S/25S ribosomal RNA [K01982]
- 126317903: large subunit 28S/25S ribosomal RNA [K01982]
- 126317904: large subunit 28S/25S ribosomal RNA [K01982]
- 126317905: large subunit 28S/25S ribosomal RNA [K01982]
- 126317906: large subunit 28S/25S ribosomal RNA [K01982]
- 126317908: large subunit 28S/25S ribosomal RNA [K01982]
- 126317909: large subunit 28S/25S ribosomal RNA [K01982]
- 126317911: large subunit 28S/25S ribosomal RNA [K01982]
- 126317912: large subunit 28S/25S ribosomal RNA [K01982]
- 126317913: large subunit 28S/25S ribosomal RNA [K01982]
- 126317914: large subunit 28S/25S ribosomal RNA [K01982]
- 126317915: large subunit 28S/25S ribosomal RNA [K01982]
- 126317916: large subunit 28S/25S ribosomal RNA [K01982]
- 126317917: large subunit 28S/25S ribosomal RNA [K01982]
- 126317918: large subunit 28S/25S ribosomal RNA [K01982]
- 126317920: large subunit 28S/25S ribosomal RNA [K01982]
- 126317922: large subunit 28S/25S ribosomal RNA [K01982]
- 126317923: large subunit 28S/25S ribosomal RNA [K01982]
- 126317924: large subunit 28S/25S ribosomal RNA [K01982]
- 126317925: large subunit 28S/25S ribosomal RNA [K01982]
- 126317926: large subunit 28S/25S ribosomal RNA [K01982]
- 126317927: large subunit 28S/25S ribosomal RNA [K01982]
- 126317928: large subunit 28S/25S ribosomal RNA [K01982]
- 126317929: large subunit 28S/25S ribosomal RNA [K01982]
- 126317930: large subunit 28S/25S ribosomal RNA [K01982]
- 126317933: large subunit 28S/25S ribosomal RNA [K01982]
- 126317934: large subunit 28S/25S ribosomal RNA [K01982]
- 126317935: large subunit 28S/25S ribosomal RNA [K01982]
- 126317936: large subunit 28S/25S ribosomal RNA [K01982]
- 126317937: large subunit 28S/25S ribosomal RNA [K01982]
- 126317939: large subunit 28S/25S ribosomal RNA [K01982]
- 126317940: large subunit 28S/25S ribosomal RNA [K01982]
- 126317941: large subunit 28S/25S ribosomal RNA [K01982]
- 126317942: large subunit 28S/25S ribosomal RNA [K01982]
- 126317944: large subunit 28S/25S ribosomal RNA [K01982]
- 126317946: large subunit 28S/25S ribosomal RNA [K01982]
- 126317947: large subunit 28S/25S ribosomal RNA [K01982]
- 126317948: large subunit 28S/25S ribosomal RNA [K01982]
- 126317949: large subunit 28S/25S ribosomal RNA [K01982]
- 126317950: large subunit 28S/25S ribosomal RNA [K01982]
- 126317951: large subunit 28S/25S ribosomal RNA [K01982]
- 126317952: large subunit 28S/25S ribosomal RNA [K01982]
- 126317953: large subunit 28S/25S ribosomal RNA [K01982]
- 126317955: large subunit 28S/25S ribosomal RNA [K01982]
- 126317956: large subunit 28S/25S ribosomal RNA [K01982]
- 126317958: large subunit 28S/25S ribosomal RNA [K01982]
- 126317959: large subunit 28S/25S ribosomal RNA [K01982]
- 126317960: large subunit 28S/25S ribosomal RNA [K01982]
- 126317961: large subunit 28S/25S ribosomal RNA [K01982]
- 126317962: large subunit 28S/25S ribosomal RNA [K01982]
- 126317963: large subunit 28S/25S ribosomal RNA [K01982]
- 126318039: large subunit 28S/25S ribosomal RNA [K01982]
- 126318040: large subunit 28S/25S ribosomal RNA [K01982]
- 126318041: large subunit 28S/25S ribosomal RNA [K01982]
- 126318043: large subunit 28S/25S ribosomal RNA [K01982]
- 126318044: large subunit 28S/25S ribosomal RNA [K01982]
- 126318045: large subunit 28S/25S ribosomal RNA [K01982]
- 126318046: large subunit 28S/25S ribosomal RNA [K01982]
- 126318047: large subunit 28S/25S ribosomal RNA [K01982]
- 126318048: large subunit 28S/25S ribosomal RNA [K01982]
- 126318050: large subunit 28S/25S ribosomal RNA [K01982]
- 126318051: large subunit 28S/25S ribosomal RNA [K01982]
- 126318052: large subunit 28S/25S ribosomal RNA [K01982]
- 126318055: large subunit 28S/25S ribosomal RNA [K01982]
- 126318079: large subunit 28S/25S ribosomal RNA [K01982]
- 126318081: large subunit 28S/25S ribosomal RNA [K01982]
- 126318082: large subunit 28S/25S ribosomal RNA [K01982]
- 126318083: large subunit 28S/25S ribosomal RNA [K01982]
- 126318084: large subunit 28S/25S ribosomal RNA [K01982]
- 126318085: large subunit 28S/25S ribosomal RNA [K01982]
- 126318086: large subunit 28S/25S ribosomal RNA [K01982]
- 126318088: large subunit 28S/25S ribosomal RNA [K01982]
- 126318089: large subunit 28S/25S ribosomal RNA [K01982]
- 126318090: large subunit 28S/25S ribosomal RNA [K01982]
- 126318091: large subunit 28S/25S ribosomal RNA [K01982]
- 126318154: large subunit 28S/25S ribosomal RNA [K01982]
- 126318155: large subunit 28S/25S ribosomal RNA [K01982]
- 126318156: large subunit 28S/25S ribosomal RNA [K01982]
- 126318157: large subunit 28S/25S ribosomal RNA [K01982]
- 126318158: large subunit 28S/25S ribosomal RNA [K01982]
- 126318159: large subunit 28S/25S ribosomal RNA [K01982]
- 126318160: large subunit 28S/25S ribosomal RNA [K01982]
- 126318162: large subunit 28S/25S ribosomal RNA [K01982]
- 126318164: large subunit 28S/25S ribosomal RNA [K01982]
- 126318179: large subunit 28S/25S ribosomal RNA [K01982]
- 126318180: large subunit 28S/25S ribosomal RNA [K01982]
- 126318183: large subunit 28S/25S ribosomal RNA [K01982]
- 126318184: large subunit 28S/25S ribosomal RNA [K01982]
- 126318185: large subunit 28S/25S ribosomal RNA [K01982]
- 126318253: large subunit 28S/25S ribosomal RNA [K01982]
- 126318254: large subunit 28S/25S ribosomal RNA [K01982]
- 126318255: large subunit 28S/25S ribosomal RNA [K01982]
- 126318264: large subunit 28S/25S ribosomal RNA [K01982]
- 126318265: large subunit 28S/25S ribosomal RNA [K01982]
- 126318266: large subunit 28S/25S ribosomal RNA [K01982]
- 126318406: large subunit 28S/25S ribosomal RNA [K01982]
- 126318407: large subunit 28S/25S ribosomal RNA [K01982]
- 126318408: large subunit 28S/25S ribosomal RNA [K01982]
- 126318410: large subunit 28S/25S ribosomal RNA [K01982]
- 126318411: large subunit 28S/25S ribosomal RNA [K01982]
- 126318413: large subunit 28S/25S ribosomal RNA [K01982]
- 126318414: large subunit 28S/25S ribosomal RNA [K01982]
